Cadherin signaling - Ooceraea biroi (clonal raider ant)
KEGG pathway obo04519
Organism: Ooceraea biroi (clonal raider ant) (Eukaryotes > Animals > Insects > Hymenoptera)
The steps and any description are KEGG's general ones. This genome's genes are matched to them by orthology.

Interactions and regulation (reference wiring, genes placed by orthology):
  Key: -> activation, -| inhibition, => induced expression, =| repressed expression, --- binding, -+- dissociation, ..> indirect effect, -/- lost interaction, ... state change.
  the complex of Abi + HSPC300 + Hem + Sra-1 -> Arpc5 group (Arpc5, Arpc4, Arpc3A, Arpc1, Arp3, Arp2, Arpc2)
  Arpc5 group -> 105275739 [ACTB_G1] group (105275739 [ACTB_G1], 105277639 [ACTB_G1], 105277700 [ACTB_G1], 105278430 [ACTB_G1], 105278758 [ACTB_G1])
  wg group (wg, Wnt10, 105286998 [WNT4], 105284555 [WNT5], 105285325 [WNT6], 105283919 [WNT7], 105283955 [WNT11]) -> the complex of arr + fz2 group (fz2, fz, 105286979 [FZD9_10], 105282284 [FZD4])
  the complex of arr + fz2 group -> dsh
  dsh -| the complex of 105287738 [GSK3B] + Axn + 105283639 [APC]
  Cad88C -+- p120ctn; arm
  p120ctn -> Vav/105284111 [VAV]
  p120ctn -| Rho1
  Vav/105284111 [VAV] -> 105275858 [CDC42]/105277549 [CDC42]; Rac1/Mtl/105280039 [RAC1]
  Rho1 -> ROCK2
  ROCK2 -> IKKbeta (indirect effect)
  IKKbeta -> 105287396 [NFKBIA]/105287411 [NFKBIA] (phosphorylation)
  105287396 [NFKBIA]/105287411 [NFKBIA] -+- Rel
  arm -> arm (indirect effect)
  arm -+- alpha-Cat
  arm -> the complex of 105281955 [TCF7L2] + 105284194 [EP300]
  alpha-Cat -| IKKbeta
  105287738 [GSK3B] -| arm (phosphorylation)
  Axn -> the complex of 105287738 [GSK3B] + 105283639 [APC] + 105280059 [CSNK1A]
  Cad88C --- arm; p120ctn
  Cad88C -> Egfr; Cad96Ca
  p120ctn -> RhoGAPp190
  RhoGAPp190 -| Rho1
  arm --- alpha-Cat
  alpha-Cat --- jub; 105275739 [ACTB_G1] group; cno group (cno, pyd, Vinc, Actn)
  alpha-Cat -> Mer
  jub -> the complex of scalloped + yki (indirect effect)
  jub -| the complex of wts + mats
  the complex of wts + mats -| the complex of scalloped + yki (phosphorylation)
  cno group --- 105275739 [ACTB_G1] group
  Mer -> the complex of 105275789 [SAV1] + hpo
  the complex of 105275789 [SAV1] + hpo -> wts (phosphorylation)
  Tao -> lic (phosphorylation)
  lic -> 105275402 [P38] (phosphorylation)
  105275402 [P38] -> Tao
  Egfr -> Ras64B/Ras85D/105278374 [MRAS] (indirect effect)
  Dsor1 -> rl (phosphorylation)
  the complex of Abi + HSPC300 + Hem + Sra-1 -> Arpc5 group
  105275739 [ACTB_G1] group -> Grd group (Grd, Rdl, Lcch3, 105286159 [GABRA]) (indirect effect)
  105275526 [SHOC2] -> Ras64B/Ras85D/105278374 [MRAS]
  Cad99C --- Cad88C
  Cad88C --- Sans/105282211 [USH1C]
  Sans/105282211 [USH1C] --- Myo31DF group (Myo31DF, Myo61F, ck, 105276895 [MYO1], 105277515 [MYO1])
  Cad88C --- Cad99C
  Cad99C --- the complex of Lhfpl/105278197 [LHFPL]/105286176 [LHFPL] + 105279669 [TMIE] + 105279635 [TMC]/105285586 [TMC]/105286943 [TMC] + 105282909 [CIB2]
  wg group -> the complex of arr + fz2 group
  the complex of arr + fz2 group -> arm (indirect effect)
  arm -> the complex of 105281955 [TCF7L2] + 105284194 [EP300]
  ds/105281436 [DCHS1_2] --- ft
  ft --- 105282887 [AMOTL]; 105278467 [MPP5]; 105280869 [RERE]
  stan --- the complex of stan + Vang
  kug --- 105280869 [RERE]; Abi group (Abi, Hem, Sra-1, HSPC300); ena
  Vang -> 105275158 [PRICKLE]
  105284555 [WNT5]/105283955 [WNT11] -> the complex of stan + fz2 group
  the complex of stan + fz2 group -> the complex of dsh + dgo
  the complex of dsh + dgo -> DAAM
  the complex of dsh + dgo -> Rac1/Mtl/105280039 [RAC1] (indirect effect)
  DAAM -+- Rho1
  Rho1 -> bsk (indirect effect)
  Rac1/Mtl/105280039 [RAC1] -> bsk (indirect effect)

Genes:
  Cad88C (105277425): cadherin 88C isoform X1 [K06813]
  p120ctn (105288124): adherens junction protein p120 isoform X1 [K23491]
  105284111: protein vav [K05730]
  Vav (105284150): vav guanine nucleotide exchange factor isoform X1 [K05730]
  105275858: cdc42 homolog [K04393]
  105277549: cdc42 homolog isoform X1 [K04393]
  Rac1 (105278098): ras-related protein Rac1 [K04392]
  105280039: ras-like GTP-binding protein RhoL [K04392]
  Mtl (105285253): rac family small GTPase Mtl [K04392]
  Rho1 (105280784): ras-like GTP-binding protein Rho1 isoform X1 [K04513]
  ROCK2 (105277235): rho-associated, coiled-coil containing protein kinase 2 isoform X1 [K04514; EC 2.7.11.39]
  arm (105280342): armadillo isoform X1 [K02105]
  105286998: protein Wnt-1 [K00408]
  105284555: protein Wnt-5b [K00444]
  105285325: protein Wnt-6 [K00445]
  105283919: protein Wnt-7b isoform X1 [K00572]
  Wnt10 (105285350): wnt oncogene analog 10 [K01357]
  105283955: protein Wnt-11b-1 [K01384]
  wg (105285318): wnt family member 1 wingless [K03209]
  105282284: frizzled-9 [K02354]
  fz2 (105277753): frizzled 2 [K02375]
  fz (105276198): frizzled class receptor [K02432]
  105286979: frizzled-10-A [K02842]
  arr (105279854): low-density lipoprotein receptor-related protein 6 isoform X1 [K03068]
  dsh (105285406): LOW QUALITY PROTEIN: segment polarity protein dishevelled [K02353]
  105287738: glycogen synthase kinase-3 beta isoform X1 [K03083; EC 2.7.11.26]
  Axn (105275558): protein axin isoform X1 [K02157]
  105283639: uncharacterized protein LOC105283639 isoform X1 [K02085]
  105281955: LOW QUALITY PROTEIN: uncharacterized protein LOC105281955 [K04491]
  105284194: CREB-binding protein isoform X1 [K04498; EC 2.3.1.48]
  alpha-Cat (105276000): catenin alpha isoform X1 [K05691]
  IKKbeta (105277074): inhibitor of nuclear factor kappa B kinase subunit beta isoform X1 [K07209; EC 2.7.11.10]
  105287396: NF-kappa-B inhibitor cactus [K04734]
  105287411: NF-kappa-B inhibitor cactus [K04734]
  Rel (105282066): nuclear factor NF-kappa-B family member relish isoform X1 [K02580]
  Mer (105278649): ezrin/radixin/moesin family protein merlin isoform X1 [K16684]
  mats (105278813): MOB kinase activator-like 1 [K06685]
  wts (105287504): serine/threonine-protein kinase warts [K08791; EC 2.7.11.1]
  hpo (105281545): serine/threonine-protein kinase hippo isoform X1 [K04412]
  105275789: protein salvador homolog 1 isoform X1 [K16686]
  yki (105287642): transcriptional coactivator yki isoform X1 [K16687]
  scalloped (105279153): TEA domain transcription factor 1 homolog scalloped isoform X1 [K09448]
  jub (105282110): LIM domain-containing protein jub [K16682]
  105275739: actin, clone 403 [K05692]
  105277639: actin, muscle [K05692]
  105277700: actin-5, muscle-specific [K05692]
  105278430: actin-5C [K05692]
  105278758: actin-5, muscle-specific [K05692]
  cno (105276183): adherens junction formation factor afadin isoform X1 [K05702]
  pyd (105277177): zonula occludens-like protein polychaetoid [K05701]
  Vinc (105277625): vinculin isoform X1 [K05700]
  Actn (105279188): alpha actinin isoform X4 [K05699]
  RhoGAPp190 (105280779): rho GTPase-activating protein 190 isoform X1 [K05732]
  Egfr (105287957): epidermal growth factor receptor isoform X1 [K04361; EC 2.7.10.1]
  Cad96Ca (105287184): tyrosine kinase receptor Cad96Ca [K04362; EC 2.7.10.1]
  Ras85D (105286182): ras-like protein 1 [K07827]
  105278374: ras-related protein M-Ras [K07831]
  Ras64B (105280045): ras-like protein 2 [K07830]
  Dsor1 (105286168): mitogen-activated protein kinase kinase 1 isoform X1 [K04368; EC 2.7.12.2]
  rl (105280970): mitogen-activated protein kinase rl [K04371; EC 2.7.11.24]
  105275526: leucine-rich repeat protein SHOC-2 [K19613]
  14-3-3zeta (105276533): tyrosine 3-monooxygenase/tryptophan 5-monooxygenase activation protein zeta isoform X1 [K16197]
  14-3-3epsilon (105276918): tyrosine 3-monooxygenase/tryptophan 5-monooxygenase activation protein epsilon isoform X1 [K06630]
  Hem (105284383): nck associated protein 1 Hem [K05750]
  Abi (105277667): tyrosine kinase Abl isoform X1 [K05751]
  Sra-1 (105287062): cytoplasmic FMR1-interacting protein Sra-1 isoform X1 [K05749]
  HSPC300 (105285200): hematopoietic stem/progenitor cell protein 300 [K05752]
  Arp2 (105278987): actin-related protein 2 isoform X1 [K17260]
  Arp3 (105282778): actin-related protein 3 [K18584]
  Arpc1 (105285529): actin-related protein 2/3 complex, subunit 1A isoform X1 [K05757]
  Arpc2 (105279668): actin-related protein 2/3 complex, subunit 2 isoform X1 [K05758]
  Arpc3A (105283123): actin-related protein 2/3 complex, subunit 3A [K05756]
  Arpc4 (105276263): actin-related protein 2/3 complex, subunit 4 [K05755]
  Arpc5 (105276759): actin-related protein 2/3 complex, subunit 5 [K05754]
  Fak (105283194): protein tyrosine kinase 2 Fak isoform X1 [K05725; EC 2.7.10.2]
  105280059: casein kinase I isoform X2 [K08957; EC 2.7.11.1]
  105281663: disintegrin and metalloproteinase domain-containing protein 10 isoform X1 [K06704; EC 3.4.24.81]
  kuz (105284419): zinc-dependent metalloprotease kuz isoform X1 [K06704; EC 3.4.24.81]
  Psn (105278005): presenilin [K04505; EC 3.4.23.-]
  pen-2 (105277353): presenilin enhancer, gamma-secretase subunit [K06170]
  Nct (105276570): nicastrin [K06171]
  aph-1 (105281426): gamma-secretase subunit Aph-1 [K06172]
  105281711: serine/threonine-protein phosphatase PP1-beta catalytic subunit isoform X1 [K06269; EC 3.1.3.16]
  105286376: serine/threonine-protein phosphatase alpha-2 isoform [K06269; EC 3.1.3.16]
  105286330: tyrosine-protein kinase Drl [K05128; EC 2.7.10.1]
  dnt (105286361): tyrosine-protein kinase Dnt [K05128; EC 2.7.10.1]
  Tao (105280269): serine/threonine-protein kinase Tao isoform X1 [K04429; EC 2.7.11.1]
  lic (105276227): dual specificity mitogen-activated protein kinase kinase lic [K04432; EC 2.7.12.2]
  105275402: mitogen-activated protein kinase p38b isoform X1 [K04441; EC 2.7.11.24]
  Grd (105274799): GABA-gated ion channel isoform X1 [K05175]
  105286159: gamma-aminobutyric acid receptor alpha-like isoform X1 [K05175]
  Rdl (105279014): resistant to dieldrin isoform X1 [K05181]
  Lcch3 (105286156): ligand-gated chloride channel homolog 3 [K05181]
  Cad99C (105280000): cadherin 99C isoform X1 [K16500]
  105282211: serine/threonine-protein kinase pakG isoform X1 [K21877]
  Sans (105274989): SAM_USH1G_HARP domain-containing protein Sans [K21878]
  ck (105275805): unconventional myosin-VIIa ck [K10359]
  105276895: unconventional myosin-Ie [K10356]
  105277515: unconventional myosin-XIX [K10356]
  Myo31DF (105281948): unconventional myosin ID [K10356]
  Myo61F (105284760): unconventional myosin 61F isoform X1 [K10356]
  105278197: LHFPL tetraspan subfamily member 2a protein [K23893]
  Lhfpl (105280816): LHFPL tetraspan subfamily member 5 protein [K23893]
  105286176: LHFPL tetraspan subfamily member 6 protein isoform X1 [K23893]
  105279669: transmembrane inner ear expressed protein [K23907]
  105279635: transmembrane channel-like protein 3 isoform X1 [K21988]
  105285586: transmembrane channel-like protein 7 [K21988]
  105286943: transmembrane channel-like protein 5 isoform X1 [K21988]
  105282909: calcium and integrin-binding family member 3 [K23837]
  ds (105281383): dachsous cadherin-related 1 [K16507]
  105281436: protein dachsous [K16507]
  ft (105285477): cadherin-related tumor suppressor fat [K16669]
  105282887: uncharacterized protein LOC105282887 [K06104]
  105278467: uncharacterized protein LOC105278467 isoform X1 [K06091]
  105280869: arginine-glutamic acid dipeptide repeats protein isoform X1 [K05628]
  kug (105279317): FAT atypical cadherin kugelei [K16506]
  ena (105285786): ENAH actin regulator enabled isoform X1 [K05746]
  stan (105275285): protocadherin-like wing polarity protein stan [K04600]
  Vang (105282559): strabismus domain-containing protein Vang [K04510]
  105275158: protein espinas [K04511]
  dgo (105279700): ankyrin repeat domain containing protein 6 diego [K21435]
  DAAM (105283321): disheveled-associated activator of morphogenesis-like protein [K04512]
  bsk (105285161): mitogen-activated protein kinase dJNK [K04440; EC 2.7.11.24]
